Organism: Physcomitrium patens
Source: MapMan bin assignment (MapMan store resource 542)

Genes assigned to this bin (3):
- pp3c18_19590v3.1
- pp3c19_5230v3.1
- pp3c21_2050v3.1

MapMan bin: Protein homeostasis > autophagy > initiation complex > kinase component ATG1
Identifier: 19.3.1.1
Parent bin: Protein homeostasis > autophagy > initiation complex
